Organism: Manihot esculenta
Source: MapMan bin assignment (MapMan store resource 540)

Genes assigned to this bin (2):
- LOC110621778 (protein EXPORTIN 1A)
- LOC110623806 (protein EXPORTIN 1A)

MapMan bin: Protein translocation > nucleus > nucleocytoplasmic transport > nuclear transport receptor activities > export karyopherin (XPO1)
Identifier: 23.5.2.1.7
Parent bin: Protein translocation > nucleus > nucleocytoplasmic transport > nuclear transport receptor activities
